Organism: Rattus norvegicus (translated from human by orthology)
Evidence: text mining, prediction, high-throughput screens or automatic expansion of pathway diagrams; not curated as such by hand

Text-mined or predicted regulation:
- Transcription factors without a cited paper, each regulates transcription of [this gene product]: A0A8I5ZMQ8, Ets1, Fos, Foxa1, Gata2, Gata3, Hnf4a, Tp53 [PAZAR, DoRothEA confidence D]; A6JIQ4 [ENCODE-proximal]

Target: A6KEZ7
Identifier: A6KEZ7